Glyoxylate cycle in Edaphosphingomonas haloaromaticamans

Class: Carbohydrate metabolism. Proteins placed by automatic annotation (unreviewed entries).

Sub-pathway: (S)-malate from isocitrate
Step 2 of 2: malate synthase (EC 2.3.3.9). Genes: glcB_1 (BHE75_02496, A0A1S1HEH4)
  glyoxylate + acetyl-CoA + H2O = (S)-malate + CoA + H(+) [RHEA:18181]
